One subsystem of EMBL GEMs Macrococcus canis KM45013, a genome-scale metabolic model of Macrococcus canis KM45013: 3 reactions and 3 genes.
The model file names no subsystems; reactions are grouped by the subsystem or pathway that their identifiers have in BiGG, VMH, KEGG or MetaCyc, so a group may be only a fragment of its pathway.

- H2O + NMN -> Phosphate + N Ribosylnicotinamide C11H15N2O5 in the cytosol. Nicotinamide ribonucleotide phosphohydrolase (EC 3.1.3.5), encoded by MCCS_RS03700 [WP_086042081_1] or MCCS_RS04195 [WP_086042176_1] or WP_086043677.1.
- ATP + Nicotinate D-ribonucleoside -> ADP + H+ + Nicotinate D-ribonucleotide in the cytosol. Nicotinate D-ribonucleotide synthase (ATP) (EC 2.7.1.173), encoded by MCCS_RS03700 [WP_086042081_1] or MCCS_RS04195 [WP_086042176_1] or WP_086043677.1.
- H2O + Nicotinate D-ribonucleotide -> Phosphate + Nicotinate D-ribonucleoside in the cytosol. 5'-nucleotidase (EC 3.1.3.5), encoded by WP_086043677.1.

Subsystem: NAD Metabolism